DTTP biosynthesis in Corynebacterium hylobatis

Class: Pyrimidine metabolism. Proteins placed by automatic annotation (unreviewed entries).

Member: thymidylate synthase (EC 2.1.1.45). Genes: thyA (EAH68_12940, A0A3R9ZC91)
  dUMP + (6R)-5,10-methylene-5,6,7,8-tetrahydrofolate = 7,8-dihydrofolate + dTMP [RHEA:12104]
Member: thymidylate synthase (FAD) (EC 2.1.1.148). Genes: thyX (EAH68_11710, A0A430HVX2)
  dUMP + (6R)-5,10-methylene-5,6,7,8-tetrahydrofolate + NADPH + H(+) = dTMP + (6S)-5,6,7,8-tetrahydrofolate + NADP(+) [RHEA:29043]
